4-aminobutanoate degradation in Trichoderma reesei QM6a

Class: Amino-acid degradation. Proteins placed by automatic annotation (unreviewed entries).

Member: succinate-semialdehyde dehydrogenase (NAD(+)) (EC 1.2.1.24); succinate-semialdehyde dehydrogenase [NAD(P)(+)] (EC 1.2.1.16); succinate-semialdehyde dehydrogenase (NADP(+)) (EC 1.2.1.79). Genes: TRIREDRAFT_22741 (G0RNP2)
  succinate semialdehyde + NAD(+) + H2O = succinate + NADH + 2 H(+) [RHEA:13217]
  succinate semialdehyde + NADP(+) + H2O = succinate + NADPH + 2 H(+) [RHEA:13213]
